Glutamine biosynthesis in Odoribacter splanchnicus DSM 20712

Genome GCF_000190535.1 (Bacteroidota); 3 of 6 orthologous groups present.

- GdhA, Glutamate dehydrogenase (COG0334; EC 1.4.1.2;EC 1.4.1.4): ODOSP_RS11330 (WP_013612440.1, 444 aa), ODOSP_RS14205 (WP_013612997.1, 444 aa)
- GlnA, Glutamine synthetase (COG0174; EC 6.3.1.2): ODOSP_RS14095 (WP_013612976.1, 501 aa)
- GltD, NADPH-dependent glutamate synthase small chain (COG0493; EC 1.4.1.13): ODOSP_RS06580 (WP_013611585.1, 760 aa)
Not found in this genome: GltB1 (COG0067), GltB2 (COG0069), GltB3 (COG0070)
